Pyridoxal 5'-phosphate biosynthesis in Aspergillus fumigatus A1163

Class: Cofactor biosynthesis. Proteins placed by automatic annotation (unreviewed entries).

Member: pyridoxal 5'-phosphate synthase (glutamine hydrolyzing) (EC 4.3.3.6). Genes: AFUB_055620 (B0Y3W1)
  aldehydo-D-ribose 5-phosphate + D-glyceraldehyde 3-phosphate + L-glutamine = pyridoxal 5'-phosphate + L-glutamate + phosphate + 3 H2O + H(+) [RHEA:31507]
